L-isoleucine biosynthesis in Idiomarina seosinensis

Class: Amino-acid biosynthesis. Proteins placed by automatic annotation (unreviewed entries).

Sub-pathway: L-isoleucine from 2-oxobutanoate
Step 4 of 4: branched-chain-amino-acid transaminase (EC 2.6.1.42). Genes: CWI81_02540 (A0A432ZHT7)
  L-leucine + 2-oxoglutarate = 4-methyl-2-oxopentanoate + L-glutamate [RHEA:18321]
  L-valine + 2-oxoglutarate = 3-methyl-2-oxobutanoate + L-glutamate [RHEA:24813]
  L-isoleucine + 2-oxoglutarate = (S)-3-methyl-2-oxopentanoate + L-glutamate [RHEA:24801]
